Organism: Demequina lutea. Proteins placed by automatic annotation (unreviewed entries).

Sub-pathway: 7,8-dihydroneopterin triphosphate from GTP
Step 1 of 1: GTP cyclohydrolase I (EC 3.5.4.16). Genes: folE (BKA03_000587, A0A7Z0CJ14)
  GTP + H2O = 7,8-dihydroneopterin 3'-triphosphate + formate + H(+) [RHEA:17473]

Pathway: 7,8-dihydroneopterin triphosphate biosynthesis (cofactor biosynthesis) in Demequina lutea.
